L-histidine degradation into L-glutamate in Algoriphagus machipongonensis

Class: Amino-acid degradation. Proteins placed by automatic annotation (unreviewed entries).

Sub-pathway: N-formimidoyl-L-glutamate from L-histidine
Step 1 of 3: histidine ammonia-lyase (EC 4.3.1.3). Genes: ALPR1_15454 (A3I0P2)
  L-histidine = trans-urocanate + NH4(+) [RHEA:21232]
Step 2 of 3: urocanate hydratase (EC 4.2.1.49). Genes: ALPR1_15464 (A3I0P4)
  4-imidazolone-5-propanoate = trans-urocanate + H2O [RHEA:13101]

Sub-pathway: L-glutamate from N-formimidoyl-L-glutamate (hydrolase route)
Step 1 of 1: formimidoylglutamase (EC 3.5.3.8). Genes: hutG (ALPR1_15469, A3I0P5)
  N-formimidoyl-L-glutamate + H2O = formamide + L-glutamate [RHEA:22492]
